Pathway: Cyanoamino acid metabolism - Neisseria animaloris
KEGG pathway nani00460
Organism: Neisseria animaloris (Prokaryotes > Bacteria > Betaproteobacteria > Neisseria)
Genes are placed on KEGG's reference pathway by orthology. The organism may not use every step.
Class: Metabolism > Metabolism of other amino acids

Reactions
* L-Asparagine => L-Aspartate. L-Asparagine + H2O <=> L-Aspartate + Ammonia (R00485, EC 3.5.1.1). Catalysed by L-asparaginase: ansA (NCTC12227_01201).
* 3-Cyano-L-alanine => gamma-Glutamyl-beta-cyanoalanine. 3-Cyano-L-alanine + L-Glutamate <=> gamma-Glutamyl-beta-cyanoalanine + H2O (R03970, EC 2.3.2.2). Catalysed by gamma-glutamyltranspeptidase / glutathione hydrolase: ggt (NCTC12227_01979).
* 3-Aminopropiononitrile => gamma-Glutamyl-beta-aminopropiononitrile. 3-Aminopropiononitrile + L-Glutamate <=> gamma-Glutamyl-beta-aminopropiononitrile + H2O (R03971, EC 2.3.2.2). Catalysed by gamma-glutamyltranspeptidase / glutathione hydrolase: ggt.
* Glycine <=> L-Serine. 5,10-Methylenetetrahydrofolate + Glycine + H2O <=> Tetrahydrofolate + L-Serine (R00945, EC 2.1.2.1). Catalysed by glycine hydroxymethyltransferase: glyA (NCTC12227_00604).
